Organism: Musa acuminata
Source: MapMan bin assignment (PLAZA 5.0)

Genes assigned to this bin (1):
- Ma03_g09120

MapMan bin: Cellular respiration > oxidative phosphorylation > NADH dehydrogenase complex > non-core modules > alpha subcomplex > component NDUFA6
Identifier: 2.4.1.4.1.5
Parent bin: Cellular respiration > oxidative phosphorylation > NADH dehydrogenase complex > non-core modules > alpha subcomplex
